# Cell cycle organisation > mitosis and meiosis > meiotic recombination > meiotic double strand break processing > ssDNA endonuclease (COM1/SAE2)

Organism: Triticum turgidum
Source: MapMan bin assignment (PLAZA 5.0)

Genes assigned to this bin (2):
- TRITD3Av1G042990
- TRITD3Bv1G051460

Identifier: 13.3.5.3.3
Parent bin: Cell cycle organisation > mitosis and meiosis > meiotic recombination > meiotic double strand break processing
